DNA replication in Caballeronia concitans

Class: Genetic information processing. Proteins placed by automatic annotation (unreviewed entries).

Member: ribonucleoside-diphosphate reductase (EC 1.17.4.1). Genes: AWB72_04045 (A0A658R162), AWB72_04041 (A0A658R168)
  a 2'-deoxyribonucleoside 5'-diphosphate + [thioredoxin]-disulfide + H2O = a ribonucleoside 5'-diphosphate + [thioredoxin]-dithiol [RHEA:23252]
